Folate transport and metabolism - Aegicerorhabdus qinzhovensis
KEGG pathway aqn04981
Organism: Aegicerorhabdus qinzhovensis (Prokaryotes > Bacteria > other Gammaproteobacteria > Aegicerorhabdus)
Projected from a reference pathway through KEGG orthologs, so not all of it need apply to this organism.
Only part of this genome's gene assignments is listed here.
Class: Organismal Systems > Digestive system

[Genes]
- folA (WDB71_01920): dihydrofolate reductase [K00287; EC 1.5.1.3]
